Purine metabolism - Athene cunicularia (burrowing owl)
KEGG pathway acun00230
Organism: Athene cunicularia (burrowing owl) (Eukaryotes > Animals > Birds > Strigiformes)
Derived from the reference map by orthology, which does not show that the pathway is active here.
Only part of this genome's gene assignments is listed here.
Class: Metabolism > Nucleotide metabolism

[Adenine ribonucleotide degradation, AMP => Urate (module M00958, complete in this genome)]
1) AMP => IMP. AMP + H2O <=> IMP + Ammonia (R00181, EC 3.5.4.6). Catalysed by AMP deaminase: AMPD3 (113481324).
2) IMP => Inosine. IMP + H2O <=> Inosine + Orthophosphate (R01126, EC 3.1.3.5). Catalysed by 5'-nucleotidase: 113478938, 113481189, NT5C2 (113481519), NT5M (113485775), NT5C (113486743), NT5C1A (113488326); 5'-nucleotidase: NT5E (113477697).
3) From the substrate of step 1: AMP => Adenosine. AMP + H2O <=> Adenosine + Orthophosphate (R00183, EC 3.1.3.5). Catalysed by 5'-nucleotidase: 113478938, 113481189, NT5C2, NT5M, NT5C, NT5C1A; 5'-nucleotidase: NT5E.
4) Adenosine => Inosine. Adenosine + H2O <=> Inosine + Ammonia (R01560, EC 3.5.4.4). Catalysed by adenosine deaminase: ADA (113487593); purine-nucleoside/S-methyl-5'-thioadenosine phosphorylase / adenosine deaminase: LACC1 (113484196); adenosine deaminase CECR1: ADA2 (113491135).
5) Inosine <=> Hypoxanthine. Inosine + Orthophosphate <=> Hypoxanthine + alpha-D-Ribose 1-phosphate (R01863, EC 2.4.2.1). Catalysed by purine-nucleoside phosphorylase: PNP (113484265); purine-nucleoside/S-methyl-5'-thioadenosine phosphorylase / adenosine deaminase: LACC1.
6) Hypoxanthine => Xanthine. Hypoxanthine + NAD+ + H2O <=> Xanthine + NADH + H+ (R01768, EC 1.17.1.4). Catalysed by xanthine dehydrogenase/oxidase: XDH (113478412). Alternatively: Hypoxanthine + Oxygen + H2O <=> Xanthine + Hydrogen peroxide (R01769, EC 1.17.3.2). Catalysed by xanthine dehydrogenase/oxidase: XDH.
7) Xanthine => Urate. Xanthine + NAD+ + H2O <=> Urate + NADH + H+ (R02103, EC 1.17.1.4). Catalysed by xanthine dehydrogenase/oxidase: XDH. Alternatively: Xanthine + H2O + Oxygen <=> Urate + Hydrogen peroxide (R02107, EC 1.17.3.2). Catalysed by xanthine dehydrogenase/oxidase: XDH.

[Adenine ribonucleotide biosynthesis, IMP => ADP,ATP (module M00049, complete in this genome)]
1) IMP => N6-(1,2-Dicarboxyethyl)-AMP. GTP + IMP + L-Aspartate <=> GDP + Orthophosphate + N6-(1,2-Dicarboxyethyl)-AMP (R01135, EC 6.3.4.4). Catalysed by adenylosuccinate synthase: ADSS2 (113478524), ADSS1 (113480433).
2) N6-(1,2-Dicarboxyethyl)-AMP => AMP. N6-(1,2-Dicarboxyethyl)-AMP <=> Fumarate + AMP (R01083, EC 4.3.2.2). Catalysed by adenylosuccinate lyase: ADSL (113475873).
3) AMP <=> ADP. ATP + AMP <=> 2 ADP (R00127, EC 2.7.4.3). Catalysed by adenylate kinase: AK7 (113480371), AK5 (113483110), AK1 (113486387), AK8 (113486660), AK2 (113488239); adenylate kinase: AK6 (113490315); adenylate/nucleoside-diphosphate kinase: AK9 (113477777). Alternatively: Nucleoside triphosphate + AMP <=> NDP + ADP (R00333, EC 2.7.4.10). Catalysed by nucleoside-triphosphate--adenylate kinase: AK3 (113490367).
4) ADP <=> ATP. ATP + NDP <=> ADP + Nucleoside triphosphate (R00331, EC 2.7.4.6). Catalysed by nucleoside-diphosphate kinase: NME7 (113478063), NME3 (113485532), 113486689, 113486690, 113491274; adenylate/nucleoside-diphosphate kinase: AK9.

[Guanine ribonucleotide biosynthesis, IMP => GDP,GTP (module M00050, complete in this genome)]
1) IMP => Xanthosine 5'-phosphate. IMP + NAD+ + H2O <=> Xanthosine 5'-phosphate + NADH + H+ (R01130, EC 1.1.1.205). Catalysed by IMP dehydrogenase: IMPDH2 (113484860).
2) Xanthosine 5'-phosphate => GMP. ATP + Xanthosine 5'-phosphate + Ammonia <=> AMP + Diphosphate + GMP (R01230, EC 6.3.5.2). Catalysed by GMP synthase (glutamine-hydrolysing): GMPS (113483410). Alternatively: ATP + Xanthosine 5'-phosphate + L-Glutamine + H2O <=> AMP + Diphosphate + GMP + L-Glutamate (R01231, EC 6.3.5.2). Catalysed by GMP synthase (glutamine-hydrolysing): GMPS.
3) GMP <=> GDP. ATP + GMP <=> ADP + GDP (R00332, EC 2.7.4.8). Catalysed by guanylate kinase: GUK1 (113476032).
4) GDP <=> GTP. ATP + GDP <=> ADP + GTP (R00330, EC 2.7.4.6). Catalysed by nucleoside-diphosphate kinase: NME7, NME3, 113486689, 113486690, 113491274; adenylate/nucleoside-diphosphate kinase: AK9.

[Guanine ribonucleotide degradation, GMP => Urate (module M00959, complete in this genome)]
1) GMP => Guanosine. GMP + H2O <=> Guanosine + Orthophosphate (R01227, EC 3.1.3.5). Catalysed by 5'-nucleotidase: 113478938, 113481189, NT5C2, NT5M, NT5C, NT5C1A; 5'-nucleotidase: NT5E.
2) Guanosine <=> Guanine. Guanosine + Orthophosphate <=> Guanine + alpha-D-Ribose 1-phosphate (R02147, EC 2.4.2.1). Catalysed by purine-nucleoside phosphorylase: PNP; purine-nucleoside/S-methyl-5'-thioadenosine phosphorylase / adenosine deaminase: LACC1.
3) Guanine => Xanthine. Guanine + H2O <=> Xanthine + Ammonia (R01676, EC 3.5.4.3). Catalysed by guanine deaminase: GDA (113490137).
4) Xanthine => Urate. Reaction R02103 (XDH), as in step 7 of module M00958. Alternatively: Reaction R02107 (XDH), as in step 7 of module M00958.

[Deoxyribonucleotide biosynthesis, ADP/GDP/CDP/UDP => dATP/dGTP/dCTP/dUTP (module M00053, complete in this genome)]
1) ADP => dADP. dADP + Thioredoxin disulfide + H2O <=> Thioredoxin + ADP (R02017, EC 1.17.4.1). Catalysed by ribonucleoside-diphosphate reductase subunit M1: RRM1 (113476025); ribonucleoside-diphosphate reductase subunit M2: RRM2B (113476693), RRM2 (113478284).
2) dADP <=> dATP. ATP + dADP <=> ADP + dATP (R01137, EC 2.7.4.6). Catalysed by nucleoside-diphosphate kinase: NME7, NME3, 113486689, 113486690, 113491274; adenylate/nucleoside-diphosphate kinase: AK9.
3) New starting compound: GDP => dGDP. dGDP + Thioredoxin disulfide + H2O <=> GDP + Thioredoxin (R02019, EC 1.17.4.1). Catalysed by ribonucleoside-diphosphate reductase subunit M1: RRM1; ribonucleoside-diphosphate reductase subunit M2: RRM2B, RRM2.
4) dGDP <=> dGTP. ATP + dGDP <=> ADP + dGTP (R01857, EC 2.7.4.6). Catalysed by nucleoside-diphosphate kinase: NME7, NME3, 113486689, 113486690, 113491274; adenylate/nucleoside-diphosphate kinase: AK9.
5) New starting compound: CDP => dCDP. dCDP + Thioredoxin disulfide + H2O <=> Thioredoxin + CDP (R02024, EC 1.17.4.1). Catalysed by ribonucleoside-diphosphate reductase subunit M1: RRM1; ribonucleoside-diphosphate reductase subunit M2: RRM2B, RRM2.
6) dCDP => dCTP. ATP + dCDP <=> ADP + dCTP (R02326, EC 2.7.4.6). Catalysed by nucleoside-diphosphate kinase: NME7, NME3, 113486689, 113486690, 113491274; adenylate/nucleoside-diphosphate kinase: AK9.
7) New starting compound: UDP => dUDP. dUDP + Thioredoxin disulfide + H2O <=> Thioredoxin + UDP (R02018, EC 1.17.4.1). Catalysed by ribonucleoside-diphosphate reductase subunit M1: RRM1; ribonucleoside-diphosphate reductase subunit M2: RRM2B, RRM2.
8) dUDP => dUTP. ATP + dUDP <=> ADP + dUTP (R02331, EC 2.7.4.6). Catalysed by nucleoside-diphosphate kinase: NME7, NME3, 113486689, 113486690, 113491274; adenylate/nucleoside-diphosphate kinase: AK9.

[De novo purine biosynthesis, PRPP + glutamine => IMP (module M00048, partly present)]
1) 5-Phospho-alpha-D-ribose 1-diphosphate + L-Glutamine => 5-Phosphoribosylamine. 5-Phosphoribosylamine + Diphosphate + L-Glutamate <=> L-Glutamine + 5-Phospho-alpha-D-ribose 1-diphosphate + H2O (R01072, EC 2.4.2.14). Catalysed by amidophosphoribosyltransferase: PPAT (113479227).
2) 5-Phosphoribosylamine => 5'-Phosphoribosylglycinamide. ATP + 5-Phosphoribosylamine + Glycine <=> ADP + Orthophosphate + 5'-Phosphoribosylglycinamide (R04144, EC 6.3.4.13). Catalysed by phosphoribosylamine--glycine ligase / phosphoribosylglycinamide formyltransferase / phosphoribosylformylglycinamidine cyclo-ligase: GART (113479892), 113485589.
3) 5'-Phosphoribosylglycinamide => 5'-Phosphoribosyl-N-formylglycinamide. 10-Formyltetrahydrofolate + 5'-Phosphoribosylglycinamide <=> Tetrahydrofolate + 5'-Phosphoribosyl-N-formylglycinamide (R04325, EC 2.1.2.2). Catalysed by phosphoribosylamine--glycine ligase / phosphoribosylglycinamide formyltransferase / phosphoribosylformylglycinamidine cyclo-ligase: GART, 113485589.
4) 5'-Phosphoribosyl-N-formylglycinamide => 2-(Formamido)-N1-(5'-phosphoribosyl)acetamidine. Reaction R04463.
5) 2-(Formamido)-N1-(5'-phosphoribosyl)acetamidine => Aminoimidazole ribotide. ATP + 2-(Formamido)-N1-(5'-phosphoribosyl)acetamidine <=> ADP + Orthophosphate + Aminoimidazole ribotide (R04208, EC 6.3.3.1). Catalysed by phosphoribosylamine--glycine ligase / phosphoribosylglycinamide formyltransferase / phosphoribosylformylglycinamidine cyclo-ligase: GART, 113485589.
6) Aminoimidazole ribotide => 5-Carboxyamino-1-(5-phospho-D-ribosyl)imidazole. Reaction R07404.
7) 5-Carboxyamino-1-(5-phospho-D-ribosyl)imidazole <=> 1-(5-Phospho-D-ribosyl)-5-amino-4-imidazolecarboxylate. Reaction R07405.
* Alternative to steps 6-7: Aminoimidazole ribotide <=> 1-(5-Phospho-D-ribosyl)-5-amino-4-imidazolecarboxylate. 1-(5-Phospho-D-ribosyl)-5-amino-4-imidazolecarboxylate <=> Aminoimidazole ribotide + CO2 (R04209, EC 4.1.1.21). Catalysed by phosphoribosylaminoimidazole carboxylase / phosphoribosylaminoimidazole-succinocarboxamide synthase: 113479039, PAICS (113479040).
8) 1-(5-Phospho-D-ribosyl)-5-amino-4-imidazolecarboxylate <=> 1-(5'-Phosphoribosyl)-5-amino-4-(N-succinocarboxamide)-imidazole. ATP + 1-(5-Phospho-D-ribosyl)-5-amino-4-imidazolecarboxylate + L-Aspartate <=> ADP + Orthophosphate + 1-(5'-Phosphoribosyl)-5-amino-4-(N-succinocarboxamide)-imidazole (R04591, EC 6.3.2.6). Catalysed by phosphoribosylaminoimidazole carboxylase / phosphoribosylaminoimidazole-succinocarboxamide synthase: 113479039, PAICS.
9) 1-(5'-Phosphoribosyl)-5-amino-4-(N-succinocarboxamide)-imidazole <=> 1-(5'-Phosphoribosyl)-5-amino-4-imidazolecarboxamide. 1-(5'-Phosphoribosyl)-5-amino-4-(N-succinocarboxamide)-imidazole <=> Fumarate + 1-(5'-Phosphoribosyl)-5-amino-4-imidazolecarboxamide (R04559, EC 4.3.2.2). Catalysed by adenylosuccinate lyase: ADSL.
10) 1-(5'-Phosphoribosyl)-5-amino-4-imidazolecarboxamide => 1-(5'-Phosphoribosyl)-5-formamido-4-imidazolecarboxamide. 10-Formyltetrahydrofolate + 1-(5'-Phosphoribosyl)-5-amino-4-imidazolecarboxamide <=> Tetrahydrofolate + 1-(5'-Phosphoribosyl)-5-formamido-4-imidazolecarboxamide (R04560, EC 2.1.2.3). Catalysed by phosphoribosylaminoimidazolecarboxamide formyltransferase / IMP cyclohydrolase: ATIC (113482081).
11) 1-(5'-Phosphoribosyl)-5-formamido-4-imidazolecarboxamide <=> IMP. IMP + H2O <=> 1-(5'-Phosphoribosyl)-5-formamido-4-imidazolecarboxamide (R01127, EC 3.5.4.10). Catalysed by phosphoribosylaminoimidazolecarboxamide formyltransferase / IMP cyclohydrolase: ATIC.

[Further reactions]
* Urate => 5-Hydroxyisourate. Urate + Oxygen + H2O <=> 5-Hydroxyisourate + Hydrogen peroxide (R02106, EC 1.7.3.3). Catalysed by urate oxidase: 113482838.
* D-Ribose 5-phosphate => 5-Phospho-alpha-D-ribose 1-diphosphate. ATP + D-Ribose 5-phosphate <=> AMP + 5-Phospho-alpha-D-ribose 1-diphosphate (R01049, EC 2.7.6.1). Catalysed by ribose-phosphate pyrophosphokinase: PRPS1 (113480067), PRPS2 (113484127).
* Hypoxanthine => IMP. IMP + Diphosphate <=> Hypoxanthine + 5-Phospho-alpha-D-ribose 1-diphosphate (R01132, EC 2.4.2.8). Catalysed by hypoxanthine phosphoribosyltransferase: HPRT1 (113480185), 113484262.
* Adenine <=> Deoxyadenosine. Deoxyadenosine + Orthophosphate <=> Adenine + 2-Deoxy-D-ribose 1-phosphate (R02557, EC 2.4.2.1). Catalysed by purine-nucleoside phosphorylase: PNP.
* Deoxyadenosine => dAMP. ATP + Deoxyadenosine <=> ADP + dAMP (R02089, EC 2.7.1.76). Catalysed by deoxycitidine/deoxyadenosine/deoxyguanosine kinase: DCK (113479483), 113485095.
* dAMP <=> dADP. ATP + dAMP <=> ADP + dADP (R01547, EC 2.7.4.3). Catalysed by adenylate kinase: AK7, AK5, AK1, AK8, AK2; adenylate kinase: AK6; adenylate/nucleoside-diphosphate kinase: AK9.
* dAMP <=> Deoxyadenosine. dAMP + H2O <=> Deoxyadenosine + Orthophosphate (R02088, EC 3.1.3.5, 3.1.3.89). Catalysed by 5'-nucleotidase: 113478938, 113481189, NT5C2, NT5M, NT5C, NT5C1A; 5'-deoxynucleotidase: HDDC2 (113478862); 5'-nucleotidase: NT5E.
* Deoxyadenosine => Deoxyinosine. Deoxyadenosine + H2O <=> Deoxyinosine + Ammonia (R02556, EC 3.5.4.4). Catalysed by adenosine deaminase: ADA; adenosine deaminase CECR1: ADA2.
* Deoxyinosine <=> Hypoxanthine. Deoxyinosine + Orthophosphate <=> Hypoxanthine + 2-Deoxy-D-ribose 1-phosphate (R02748, EC 2.4.2.1). Catalysed by purine-nucleoside phosphorylase: PNP.
* Adenine => 8-Hydroxyadenine. Adenine + NAD+ + H2O <=> 8-Hydroxyadenine + NADH + H+ (R12987, EC 1.17.1.4). Catalysed by xanthine dehydrogenase/oxidase: XDH.
* 8-Hydroxyadenine => 2,8-Dihydroxyadenine. 8-Hydroxyadenine + NAD+ + H2O <=> 2,8-Dihydroxyadenine + NADH + H+ (R12988, EC 1.17.1.4). Catalysed by xanthine dehydrogenase/oxidase: XDH.
* 8-Hydroxyadenine => 2,8-Dihydroxyadenine. 8-Hydroxyadenine + H2O + Oxygen <=> 2,8-Dihydroxyadenine + Hydrogen peroxide (R12990, EC 1.17.3.2). Catalysed by xanthine dehydrogenase/oxidase: XDH.
* Adenine => 8-Hydroxyadenine. Adenine + H2O + Oxygen <=> 8-Hydroxyadenine + Hydrogen peroxide (R12989, EC 1.17.3.2). Catalysed by xanthine dehydrogenase/oxidase: XDH.
* Adenosine <=> AMP. ATP + Adenosine <=> ADP + AMP (R00185, EC 2.7.1.20). Catalysed by adenosine kinase: ADK (113481746).
* Adenosine <=> Adenine. Adenosine + Orthophosphate <=> Adenine + alpha-D-Ribose 1-phosphate (R01561, EC 2.4.2.1). Catalysed by purine-nucleoside phosphorylase: PNP; purine-nucleoside/S-methyl-5'-thioadenosine phosphorylase / adenosine deaminase: LACC1.
* Xanthine => Xanthosine 5'-phosphate. Xanthosine 5'-phosphate + Diphosphate <=> Xanthine + 5-Phospho-alpha-D-ribose 1-diphosphate (R02142, EC 2.4.2.8). Catalysed by hypoxanthine phosphoribosyltransferase: HPRT1, 113484262.
* Xanthosine 5'-phosphate => Xanthosine. Xanthosine 5'-phosphate + H2O <=> Xanthosine + Orthophosphate (R02719, EC 3.1.3.5). Catalysed by 5'-nucleotidase: 113478938, 113481189, NT5C2, NT5M, NT5C, NT5C1A; 5'-nucleotidase: NT5E.
* Xanthosine <=> Xanthine. Xanthosine + Orthophosphate <=> Xanthine + alpha-D-Ribose 1-phosphate (R02297, EC 2.4.2.1). Catalysed by purine-nucleoside phosphorylase: PNP.
* ADP => AMP. ADP + H2O <=> AMP + Orthophosphate (R00122, EC 3.6.1.5). Catalysed by apyrase: ENTPD3 (113477293), ENTPD1 (113481653), 113486479.
* P1,P4-Bis(5'-adenosyl)tetraphosphate => ATP. P1,P4-Bis(5'-adenosyl)tetraphosphate + H2O <=> ATP + AMP (R00184, EC 3.6.1.17). Catalysed by bis(5'-nucleosidyl)-tetraphosphatase: NUDT2 (113489663).
* ATP => ADP. ATP + H2O <=> ADP + Orthophosphate (R00086, EC 3.6.1.15, 3.6.1.5, 3.6.1.-). Catalysed by adenosinetriphosphatase: ENTPD2 (113486636); apyrase: ENTPD3, ENTPD1, 113486479; nucleoside-triphosphatase: NTPCR (113478932).
* ATP => AMP. ATP + H2O <=> AMP + Diphosphate (R00087, EC 3.6.1.9). Catalysed by ectonucleotide pyrophosphatase/phosphodiesterase family member 1/3: ENPP3 (113477616), ENPP1 (113477855).
* ATP => 3',5'-Cyclic AMP. ATP <=> 3',5'-Cyclic AMP + Diphosphate (R00089, EC 4.6.1.1). Catalysed by adenylate cyclase 1: ADCY1 (113477314); adenylate cyclase 2: ADCY2 (113476067); adenylate cyclase 3: ADCY3 (113478856); adenylate cyclase 5: ADCY5 (113482358); adenylate cyclase 7: ADCY7 (113484440); adenylate cyclase 8: ADCY8 (113476386); adenylate cyclase 9: ADCY9 (113485514).
* 3',5'-Cyclic AMP => AMP. 3',5'-Cyclic AMP + H2O <=> AMP (R00191, EC 3.1.4.17, 3.1.4.53). Catalysed by cAMP-specific phosphodiesterase 4: PDE4B (113482792), PDE4C (113489396), PDE4D (113489769); cGMP-inhibited 3',5'-cyclic phosphodiesterase B: PDE3B (113480962); dual 3',5'-cyclic-AMP and -GMP phosphodiesterase 11: PDE11A (113482401); calcium/calmodulin-dependent 3',5'-cyclic nucleotide phosphodiesterase: PDE1C (113477585), PDE1A (113482521); high affinity cAMP-specific 3',5'-cyclic phosphodiesterase 7: PDE7A (113477133), PDE7B (113478065); high affinity cAMP-specific and IBMX-insensitive 3',5'-cyclic phosphodiesterase 8: PDE8A (113483840), PDE8B (113489550); cAMP and cAMP-inhibited cGMP 3',5'-cyclic phosphodiesterase 10: PDE10A (113478713); cGMP-inhibited 3',5'-cyclic phosphodiesterase A: PDE3A (113488321).
* GMP => IMP. IMP + Ammonia + NADP+ <=> GMP + NADPH + H+ (R01134, EC 1.7.1.7). Catalysed by GMP reductase: GMPR (113476043).
* Guanine => GMP. GMP + Diphosphate <=> Guanine + 5-Phospho-alpha-D-ribose 1-diphosphate (R01229, EC 2.4.2.8). Catalysed by hypoxanthine phosphoribosyltransferase: HPRT1, 113484262.
* GDP => GMP. GDP + H2O <=> GMP + Orthophosphate (R00328, EC 3.6.1.5, 3.6.1.6). Catalysed by apyrase: ENTPD3, ENTPD1, 113486479; ectonucleoside triphosphate diphosphohydrolase 5/6: ENTPD6 (113478395), ENTPD5 (113480570); ectonucleoside triphosphate diphosphohydrolase 4: ENTPD4 (113488116).
* dGTP => dGMP. dGTP + H2O <=> dGMP + Diphosphate (R01855, EC 3.6.1.-). Catalysed by XTP/dITP diphosphohydrolase: ITPA (113483160).
* dGMP <=> Deoxyguanosine. dGMP + H2O <=> Deoxyguanosine + Orthophosphate (R01968, EC 3.1.3.5, 3.1.3.89). Catalysed by 5'-nucleotidase: 113478938, 113481189, NT5C2, NT5M, NT5C, NT5C1A; 5'-deoxynucleotidase: HDDC2; 5'-nucleotidase: NT5E.
* Deoxyguanosine <=> dGMP. ATP + Deoxyguanosine <=> ADP + dGMP (R01967, EC 2.7.1.113). Catalysed by deoxycitidine/deoxyadenosine/deoxyguanosine kinase: DCK, 113485095.
* dGMP <=> dGDP. ATP + dGMP <=> ADP + dGDP (R02090, EC 2.7.4.8). Catalysed by guanylate kinase: GUK1.
* N6-Succino-2-amino-2'-deoxyadenylate => dZMP. N6-Succino-2-amino-2'-deoxyadenylate <=> dZMP + Fumarate (R12851, EC 4.3.2.2). Catalysed by adenylosuccinate lyase: ADSL.
* dZMP => dZDP. dZMP + ATP <=> dZDP + ADP (R12852, EC 2.7.4.8). Catalysed by guanylate kinase: GUK1.
* dZDP => dZTP. dZDP + ATP <=> dZTP + ADP (R12853, EC 2.7.4.6). Catalysed by nucleoside-diphosphate kinase: NME7, NME3, 113486689, 113486690, 113491274.
* Deoxyguanosine <=> Guanine. Deoxyguanosine + Orthophosphate <=> Guanine + 2-Deoxy-D-ribose 1-phosphate (R01969, EC 2.4.2.1). Catalysed by purine-nucleoside phosphorylase: PNP.
* GTP => GDP. GTP + H2O <=> GDP + Orthophosphate (R00335, EC 3.6.1.5). Catalysed by apyrase: ENTPD3, ENTPD1, 113486479.
* GTP => GMP. GTP + H2O <=> GMP + Diphosphate (R00426, EC 3.6.1.9). Catalysed by ectonucleotide pyrophosphatase/phosphodiesterase family member 1/3: ENPP3, ENPP1.
* GTP => 3',5'-Cyclic GMP. GTP <=> 3',5'-Cyclic GMP + Diphosphate (R00434, EC 4.6.1.1, 4.6.1.2). Catalysed by adenylate cyclase 1: ADCY1; adenylate cyclase 2: ADCY2; adenylate cyclase 3: ADCY3; adenylate cyclase 5: ADCY5; adenylate cyclase 7: ADCY7; adenylate cyclase 8: ADCY8; adenylate cyclase 9: ADCY9; guanylate cyclase soluble subunit alpha: GUCY1A1 (113479562), GUCY1A2 (113484388); guanylate cyclase soluble subunit beta: GUCY1B1 (113479595), 113483585; heat-stable enterotoxin receptor: GUCY2C (113491559); guanylate cyclase 2F: GUCY2F (113486895); atrial natriuretic peptide receptor 2: NPR2 (113489899), 113490203.
* 3',5'-Cyclic GMP => GMP. 3',5'-Cyclic GMP + H2O <=> GMP (R01234, EC 3.1.4.17, 3.1.4.35). Catalysed by cGMP-inhibited 3',5'-cyclic phosphodiesterase B: PDE3B; dual 3',5'-cyclic-AMP and -GMP phosphodiesterase 11: PDE11A; calcium/calmodulin-dependent 3',5'-cyclic nucleotide phosphodiesterase: PDE1C, PDE1A; rod cGMP-specific 3',5'-cyclic phosphodiesterase subunit beta: PDE6B (113490023); cone cGMP-specific 3',5'-cyclic phosphodiesterase subunit alpha': PDE6C (113481442); retinal rod rhodopsin-sensitive cGMP 3',5'-cyclic phosphodiesterase subunit delta: PDE6D (113483324); retinal rod rhodopsin-sensitive cGMP 3',5'-cyclic phosphodiesterase subunit gamma: PDE6G (113486899); retinal cone rhodopsin-sensitive cGMP 3',5'-cyclic phosphodiesterase subunit gamma: PDE6H (113491117); high affinity cGMP-specific 3',5'-cyclic phosphodiesterase 9: PDE9A (113478210); cGMP-specific 3',5'-cyclic phosphodiesterase: PDE5A (113479537); cAMP and cAMP-inhibited cGMP 3',5'-cyclic phosphodiesterase 10: PDE10A; cGMP-inhibited 3',5'-cyclic phosphodiesterase A: PDE3A.
* GTP => P1,P4-Bis(5'-guanosyl) tetraphosphate. P1,P4-Bis(5'-guanosyl) tetraphosphate + H2O <=> GTP + GMP (R01232, EC 3.6.1.17). Catalysed by bis(5'-nucleosidyl)-tetraphosphatase: NUDT2.
* P1,P3-Bis(5'-adenosyl) triphosphate => ADP. P1,P3-Bis(5'-adenosyl) triphosphate + H2O <=> ADP + AMP (R00187, EC 3.6.1.29). Catalysed by bis(5'-adenosyl)-triphosphatase: FHIT (113484990); ectonucleotide pyrophosphatase/phosphodiesterase family member 4: ENPP4 (113478042).
* ITP => IDP. ITP + H2O <=> IDP + Orthophosphate (R00719, EC 3.6.1.5). Catalysed by apyrase: ENTPD3, ENTPD1, 113486479.
* IDP <=> ITP. ATP + IDP <=> ADP + ITP (R00722, EC 2.7.4.6). Catalysed by nucleoside-diphosphate kinase: NME7, NME3, 113486689, 113486690, 113491274; adenylate/nucleoside-diphosphate kinase: AK9.
* ITP => IMP. ITP + H2O <=> IMP + Diphosphate (R00720, EC 3.6.1.66). Catalysed by XTP/dITP diphosphohydrolase: ITPA.
* IDP => IMP. IDP + H2O <=> IMP + Orthophosphate (R00961, EC 3.6.1.5, 3.6.1.6). Catalysed by apyrase: ENTPD3, ENTPD1, 113486479; ectonucleoside triphosphate diphosphohydrolase 5/6: ENTPD6, ENTPD5; ectonucleoside triphosphate diphosphohydrolase 4: ENTPD4.
* ADP-ribose => D-Ribose 5-phosphate. ADP-ribose + H2O <=> AMP + D-Ribose 5-phosphate (R01054, EC 3.6.1.13, 3.6.1.53). Catalysed by manganese-dependent ADP-ribose/CDP-alcohol diphosphatase: ADPRM (113490956); ADP-ribose diphosphatase / 8-oxo-dGDP phosphatase / ADP-D-ribose pyrophosphorylase: NUDT5 (113475952); ADP-ribose diphosphatase: NUDT9 (113479581).
* alpha-D-Ribose 1-phosphate <=> D-Ribose 5-phosphate (R01057, EC 5.4.2.2, 5.4.2.7). Catalysed by phosphoglucomutase: PGM1 (113482757); phosphoglucomutase / phosphopentomutase: PGM2 (113479201).
* P1,P4-Bis(5'-xanthosyl) tetraphosphate => XTP. P1,P4-Bis(5'-xanthosyl) tetraphosphate + H2O <=> XTP + Xanthosine 5'-phosphate (R02805, EC 3.6.1.17). Catalysed by bis(5'-nucleosidyl)-tetraphosphatase: NUDT2.
* XTP => Xanthosine 5'-phosphate. XTP + H2O <=> Xanthosine 5'-phosphate + Diphosphate (R02720, EC 3.6.1.66). Catalysed by XTP/dITP diphosphohydrolase: ITPA.
* dIDP <=> dITP. ATP + dIDP <=> ADP + dITP (R03530, EC 2.7.4.6). Catalysed by nucleoside-diphosphate kinase: NME7, NME3, 113486689, 113486690, 113491274; adenylate/nucleoside-diphosphate kinase: AK9.
* dITP => 2'-Deoxyinosine 5'-phosphate. dITP + H2O <=> 2'-Deoxyinosine 5'-phosphate + Diphosphate (R03531, EC 3.6.1.66). Catalysed by XTP/dITP diphosphohydrolase: ITPA.
* Sulfate => Adenylyl sulfate. ATP + Sulfate <=> Diphosphate + Adenylyl sulfate (R00529, EC 2.7.7.4). Catalysed by 3'-phosphoadenosine 5'-phosphosulfate synthase: PAPSS1 (113479522), PAPSS2 (113481832).
* Adenylyl sulfate => 3'-Phosphoadenylyl sulfate. ATP + Adenylyl sulfate <=> ADP + 3'-Phosphoadenylyl sulfate (R00509, EC 2.7.1.25). Catalysed by 3'-phosphoadenosine 5'-phosphosulfate synthase: PAPSS1, PAPSS2.

[Modules complete in this genome]
* Adenine ribonucleotide biosynthesis, IMP => ADP,ATP (M00049)
* Guanine ribonucleotide biosynthesis, IMP => GDP,GTP (M00050)
* Deoxyribonucleotide biosynthesis, ADP/GDP/CDP/UDP => dATP/dGTP/dCTP/dUTP (M00053)
* PRPP biosynthesis, ribose-5P => PRPP (M00005)
* Guanine ribonucleotide degradation, GMP => Urate (M00959)
* Adenine ribonucleotide degradation, AMP => Urate (M00958)
